# Atrazine degradation - Ogataea parapolymorpha
KEGG pathway opa00791
Organism: Ogataea parapolymorpha (Eukaryotes > Fungi > Ascomycetes > Pichiomycetes)
The steps and any description are KEGG's general ones. This genome's genes are matched to them by orthology.
Class: Metabolism > Xenobiotics biodegradation and metabolism

[Reactions]
Urea => Urea-1-carboxylate. ATP + Urea + HCO3- <=> ADP + Orthophosphate + Urea-1-carboxylate (R00774, EC 6.3.4.6). Catalysed by urea/guanidine carboxylase: HPODL_01974; urea carboxylase / allophanate hydrolase: HPODL_01823.
Urea-1-carboxylate => CO2. Urea-1-carboxylate + H2O <=> 2 CO2 + 2 Ammonia (R00005, EC 3.5.1.54). Catalysed by urea carboxylase / allophanate hydrolase: HPODL_01823.
ATP + Guanidine + HCO3- <=> ADP + Orthophosphate + Carboxyguanidine (R13626, EC 6.3.4.26). Catalysed by urea/guanidine carboxylase: HPODL_01974.
